Organism: Empedobacter brevis NBRC 14943 = ATCC 43319. Proteins placed by automatic annotation (unreviewed entries).

Other members. Genes: deoD (EB1_00360, A0A511NCE8)

Pathway: purine nucleoside salvage (purine metabolism) in Empedobacter brevis NBRC 14943 = ATCC 43319.
